Secondary metabolism > phenolics > flavonoid synthesis and modification > anthocyanins > modification
Arabidopsis thaliana, MapMan bin assignment (Mercator4 X4, Ensembl Plants 39)

Identifier: 9.2.2.6.5
Parent bin: Secondary metabolism > phenolics > flavonoid synthesis and modification > anthocyanins
Child terms with annotated genes: Secondary metabolism > phenolics > flavonoid synthesis and modification > anthocyanins > modification > anthocyanin 5-aromatic acyltransferase (2)

Secondary metabolism > phenolics > flavonoid synthesis and modification > anthocyanins > modification > anthocyanin 5-aromatic acyltransferase (2):
- AT1G03495 (HXXXD-type acyl-transferase family protein)
- AT1G03940 (HXXXD-type acyl-transferase family protein)
